Translation factors in Candidatus Kaiserbacteria bacterium

Genome GCA_017134395.1 (Other_Bacteria); 10 of 21 orthologous groups present.

- TufA, Translation elongation factor EF-Tu, a GTPase (COG0050): JXR01_03010 (QSH39248.1, 398 aa)
- Pth, Peptidyl-tRNA hydrolase (COG0193; EC 3.1.1.29): JXR01_01415 (QSH39651.1, 196 aa)
  an N-acyl-L-alpha-aminoacyl-tRNA + H2O = an N-acyl-L-amino acid + a tRNA + H(+)
- PrfA, Protein chain release factor RF1 (COG0216): JXR01_00100 (QSH39405.1, 326 aa)
- Efp, Translation elongation factor P (EF-P)/translation initiation factor 5A (eIF-5A) (COG0231): JXR01_02145 (QSH39089.1, 187 aa)
- Tsf, Translation elongation factor EF-Ts (COG0264): JXR01_00110 (QSH39407.1, 192 aa)
- InfC, Translation initiation factor IF-3 (COG0290): JXR01_03195 (QSH39284.1, 184 aa)
- InfA, Translation initiation factor IF-1 (COG0361): JXR01_01035 (QSH39581.1, 73 aa)
- FusA, Translation elongation factor EF-G, a GTPase (COG0480): JXR01_03000 (QSH39246.1, 713 aa)
- InfB, Translation initiation factor IF-2, a GTPase (COG0532): JXR01_01325 (QSH39637.1, 498 aa)
- PrfB, Protein chain release factor PrfB (COG1186): JXR01_03530 (QSH39341.1, 286 aa)
Not found in this genome: SUI1 (COG0023), SUI2 (COG1093), GCD2 (COG1184), eRF1 (COG1503), GCD7 (COG1601), TIF6 (COG1976), EFB1 (COG2092), SelB (COG3276), PrfC (COG4108), TEF1 (COG5256), GCD11 (COG5257)
